One subsystem of SRR22360817_bin.1 (ParkinsonLab/Chicken_microbiome), a genome-scale metabolic model of Candidatus Caccopulliclostridium gallistercoris: 4 reactions.
The model file names no subsystems; reactions are grouped by the subsystem or pathway that their identifiers have in BiGG, VMH, KEGG or MetaCyc, so a group may be only a fragment of its pathway.

1. 1,2-Ethanediol:NAD+ oxidoreductase, EC 1.1.1.77
   NAD + 1,2-Ethanediol <=> H+ + NADH + Glycolaldehyde  (cytosol)

2. Propane-1,2-diol:NAD+ oxidoreductase, EC 1.1.1.77
   NAD + 1,2-Propanediol <=> H+ + NADH + L-Lactaldehyde  (cytosol)

3. (S)-Propane-1,2-diol:NAD+ oxidoreductase, EC 1.1.1.77
   NAD + (2S)-propane-1,2-diol <=> H+ + NADH + L-Lactaldehyde  (cytosol)

4. (R)-Propane-1,2-diol:NAD+ oxidoreductase, EC 1.1.1.77
   NAD + (R)-1,2-Propanediol <=> H+ + NADH + D-Lactaldehyde  (cytosol)

Subsystem: FUCDEGRA-NP